MapMan bin: Coenzyme metabolism > iron-sulfur cluster assembly machinery > plastidial SUF system > transfer phase > redox-dependent regulator (BolA2)
Species: Setaria italica
Database: MapMan bin assignment (PLAZA 5.0)
Identifier: 7.11.1.2.6
Parent bin: Coenzyme metabolism > iron-sulfur cluster assembly machinery > plastidial SUF system > transfer phase

Genes assigned to this bin (1):
- Seita.5G393400
